# RNA biosynthesis > DNA-dependent RNA polymerase (Pol) complexes > Pol II catalytic components

Organism: Lonicera japonica
Source: MapMan bin assignment (PLAZA 5.0)

RNA biosynthesis > DNA-dependent RNA polymerase (Pol) complexes > Pol II catalytic components > subunit 1 (2):
Lj4C226G8, Lj4C801G10

RNA biosynthesis > DNA-dependent RNA polymerase (Pol) complexes > Pol II catalytic components > subunit 2 (1):
- Lj2A288T66

Identifier: 15.1.2
Parent bin: RNA biosynthesis > DNA-dependent RNA polymerase (Pol) complexes
Child terms with annotated genes: RNA biosynthesis > DNA-dependent RNA polymerase (Pol) complexes > Pol II catalytic components > subunit 1 (2); RNA biosynthesis > DNA-dependent RNA polymerase (Pol) complexes > Pol II catalytic components > subunit 2 (1)
